Selenocysteinyl-tRNA(Sec) biosynthesis in Ascaris suum

Class: Aminoacyl-tRNA biosynthesis. Proteins placed by automatic annotation (unreviewed entries).

Sub-pathway: selenocysteinyl-tRNA(Sec) from L-seryl-tRNA(Sec) (archaeal/eukaryal route)
Step 2 of 2: O-phospho-L-seryl-tRNA(Sec):L-selenocysteinyl-tRNA synthase (EC 2.9.1.2). Genes: F1L4P5
  O-phospho-L-seryl-tRNA(Sec) + selenophosphate + H2O = L-selenocysteinyl-tRNA(Sec) + 2 phosphate [RHEA:25041]
